Organism: Epilithonimonas mollis. Proteins placed by automatic annotation (unreviewed entries).

Sub-pathway: XMP from IMP
Step 1 of 1: IMP dehydrogenase (EC 1.1.1.205). Genes: guaB (SAMN05444371_1238, A0A1M6PQ09)
  IMP + NAD(+) + H2O = XMP + NADH + H(+) [RHEA:11708]

Pathway: XMP biosynthesis via de novo pathway (purine metabolism) in Epilithonimonas mollis.
